Ribosome 30S subunit in Salinibacter ruber M8

Genome GCF_000090405.2 (Other_Bacteria); 21 of 21 orthologous groups present.

- RpsA, Ribosomal protein S1 (COG0539): SRM_RS10285 (WP_013062225.1, 876 aa)
- RpsB, Ribosomal protein S2 (COG0052): SRM_RS00910 (WP_013060539.1, 320 aa)
- RpsC, Ribosomal protein S3 (COG0092): SRM_RS06505 (WP_011403801.1, 236 aa)
- RpsD, Ribosomal protein S4 or related protein (COG0522): SRM_RS06595 (WP_011403819.1, 200 aa)
- RpsE, Ribosomal protein S5 (COG0098): SRM_RS06560 (WP_011403812.1, 175 aa)
- RpsF, Ribosomal protein S6 (COG0360): SRM_RS08080 (WP_043552273.1, 127 aa)
- RpsG, Ribosomal protein S7 (COG0049): SRM_RS06455 (WP_011403791.1, 157 aa)
- RpsH, Ribosomal protein S8 (COG0096): SRM_RS06545 (WP_011403809.1, 133 aa)
- RpsI, Ribosomal protein S9 (COG0103): SRM_RS00915 (WP_197537037.1, 129 aa)
- RpsJ, Ribosomal protein S10 (COG0051): SRM_RS04795 (WP_013061320.1, 273 aa), SRM_RS06470 (WP_011403794.1, 103 aa)
- RpsK, Ribosomal protein S11 (COG0100): SRM_RS06590 (WP_013061620.1, 134 aa)
- RpsL, Ribosomal protein S12 (COG0048): SRM_RS06450 (WP_011403790.1, 124 aa)
- RpsM, Ribosomal protein S13 (COG0099): SRM_RS06585 (WP_011403817.1, 127 aa)
- RpsN, Ribosomal protein S14 (COG0199): SRM_RS06540 (WP_011403808.1, 89 aa)
- RpsO, Ribosomal protein S15P/S13E (COG0184): SRM_RS10220 (WP_011404516.1, 88 aa)
- RpsP, Ribosomal protein S16 (COG0228): SRM_RS09430 (WP_011404375.1, 205 aa)
- RpsQ, Ribosomal protein S17 (COG0186): SRM_RS06520 (WP_011403804.1, 102 aa)
- RpsR, Ribosomal protein S18 (COG0238): SRM_RS08085 (WP_011404118.1, 70 aa)
- RpsS, Ribosomal protein S19 (COG0185): SRM_RS06495 (WP_011403799.1, 97 aa)
- RpsT, Ribosomal protein S20 (COG0268): SRM_RS05805 (WP_013061505.1, 84 aa)
- RpsU, Ribosomal protein S21 (COG0828): SRM_RS07065 (WP_013061703.1, 70 aa)
